Protein glycosylation in Desulfovibrio intestinalis

Class: Protein modification. Proteins placed by automatic annotation (unreviewed entries).

Other members. Genes: HNQ38_001367 (A0A7W8C302)
